CTP biosynthesis via de novo pathway in Corallococcus llansteffanensis

Class: Pyrimidine metabolism. Proteins placed by automatic annotation (unreviewed entries).

Sub-pathway: UDP from UMP (UMPK route)
Step 1 of 1: UMP kinase (EC 2.7.4.22). Genes: pyrH (D7V93_20510, A0A3A8PIW1)
  UMP + ATP = UDP + ADP [RHEA:24400]

Sub-pathway: CTP from UDP
Step 2 of 2: CTP synthase (glutamine hydrolyzing) (EC 6.3.4.2). Genes: pyrG (D7V93_25865, A0A3A8PHS1)
  UTP + L-glutamine + ATP + H2O = CTP + L-glutamate + ADP + phosphate + 2 H(+) [RHEA:26426]
  UTP + NH4(+) + ATP = CTP + ADP + phosphate + 2 H(+) [RHEA:16597]
  L-glutamine + H2O = L-glutamate + NH4(+) [RHEA:15889]
